Photosynthesis > photophosphorylation > linear electron flow > ferredoxin electron carrier activities > NADP-reduction-targeted ferredoxin (Fd)
Triticum aestivum, MapMan bin assignment (PLAZA 5.0)

Identifier: 1.1.5.1.1
Parent bin: Photosynthesis > photophosphorylation > linear electron flow > ferredoxin electron carrier activities

Genes assigned to this bin (20):
- TraesCS3A03G0883400
- LOC123147660 (ferredoxin, chloroplastic-like)
- TraesCS5B03G1253700
- TraesCS1B03G0794600
- LOC123045401 (ferredoxin-1)
- LOC123156955 (ferredoxin, chloroplastic)
- LOC123165394 (ferredoxin, chloroplastic-like)
- LOC123057926 (ferredoxin-6, chloroplastic)
- TraesCS1B03G1123000
- TraesCS4A03G0879800
- TraesCS7A03G0804600
- LOC123123662 (ferredoxin-3, chloroplastic)
- LOC123082754 (ferredoxin, root R-B1-like)
- LOC123182177 (ferredoxin-6, chloroplastic)
- TraesCS5B03G1258100
- LOC123079837 (ferredoxin, root R-B1)
- LOC123159751 (ferredoxin)
- LOC123065974 (ferredoxin, root R-B1-like)
- LOC123053237 (ferredoxin-1)
- LOC123167638 (ferredoxin)
